Pathway: Virion - Flavivirus and Alphavirus - Oncorhynchus mykiss (rainbow trout)
KEGG pathway omy03264
Organism: Oncorhynchus mykiss (rainbow trout) (Eukaryotes > Animals > Fishes > other Teleostei)
Derived from the reference map by orthology, which does not show that the pathway is active here.
Class: Genetic Information Processing > Information processing in viruses

[Genes]
  tyro3 (110497658): tyrosine-protein kinase receptor TYRO3 isoform X1 [K05116; EC 2.7.10.1]
  110505802: tyrosine-protein kinase receptor TYRO3 isoform X1 [K05116; EC 2.7.10.1]
  cd209a (101268958): CD209 antigen-like protein A [K06563]
  110513002: CD209 antigen-like protein B isoform X1 [K06563]
  110517443: CD209 antigen-like protein C [K06563]
  110519670: CD209 antigen-like protein E isoform X1 [K06563]
  110523178: CD209 antigen-like protein C [K06563]
  118936797: C-type lectin domain family 4 member M-like [K06563]
  118936848: CD209 antigen-like protein C [K06563]
  118936941: CD209 antigen-like protein E isoform X1 [K06563]
  110486224: prohibitin [K17080]
  110538154: prohibitin [K17080]
  havcr1 (110533403): T-cell immunoglobulin and mucin domain-containing protein 4 isoform X1 [K20413]
  havcr2 (110537805): hepatitis A virus cellular receptor 1 homolog isoform X1 [K20413]
  mxra8b (110492142): matrix remodeling-associated protein 8b [K24402]
  110528032: matrix remodeling-associated protein 8 [K24402]
  110532466: matrix remodeling-associated protein 8 isoform X1 [K24402]
